Tetrahydrofolate biosynthesis in Marisediminicola antarctica

Class: Cofactor biosynthesis. Proteins placed by automatic annotation (unreviewed entries).

Sub-pathway: 2-amino-4-hydroxy-6-hydroxymethyl-7,8-dihydropteridine diphosphate from 7,8-dihydroneopterin triphosphate
Step 3 of 4: dihydroneopterin aldolase (EC 4.1.2.25). Genes: BHD05_03795 (A0A7L5ANT2)
  7,8-dihydroneopterin = 6-hydroxymethyl-7,8-dihydropterin + glycolaldehyde [RHEA:10540]
Step 4 of 4: 2-amino-4-hydroxy-6-hydroxymethyldihydropteridine diphosphokinase (EC 2.7.6.3). Genes: BHD05_03800 (A0A7L5AEQ5)
  6-hydroxymethyl-7,8-dihydropterin + ATP = (7,8-dihydropterin-6-yl)methyl diphosphate + AMP + H(+) [RHEA:11412]

Not placed at a step:
Other members. Genes: BHD05_05560 (A0A7L5AGR2)
